# Vancomycin resistance - Pseudofrankia inefficax
KEGG pathway fri01502
Organism: Pseudofrankia inefficax (Prokaryotes > Bacteria > Actinomycetota > Pseudofrankia)
Projected from a reference pathway through KEGG orthologs, so not all of it need apply to this organism.
Class: Human Diseases > Drug resistance: antimicrobial

Genes
* FraEuI1c_4689: D-alanine--D-alanine ligase [K01921; EC 6.3.2.4]
* FraEuI1c_1046: D-alanine/D-alanine ligase [K01921; EC 6.3.2.4]
* FraEuI1c_6190: alanine racemase [K01775; EC 5.1.1.1]
* FraEuI1c_2370: UDP-N-acetylmuramoylalanyl-D-glutamyl-2,6-diaminopimelate/D-alanyl-D-alanyl ligase [K01929; EC 6.3.2.10]
* FraEuI1c_2371: phospho-N-acetylmuramoyl-pentapeptide-transferase [K01000; EC 2.7.8.13]
* FraEuI1c_2374: UDP-N-acetylglucosamine--N-acetylmuramyl-(pentapeptide) pyrophosphoryl-undecaprenol N-acetylglucosamine transferase [K02563; EC 2.4.1.227]
